Tetrahydrofolate biosynthesis in Halopseudomonas oceani

Class: Cofactor biosynthesis. Proteins placed by automatic annotation (unreviewed entries).

Sub-pathway: 2-amino-4-hydroxy-6-hydroxymethyl-7,8-dihydropteridine diphosphate from 7,8-dihydroneopterin triphosphate
Step 3 of 4: dihydroneopterin aldolase (EC 4.1.2.25); 7,8-dihydroneopterin epimerase (EC 5.1.99.8). Genes: folB (C1949_17175, A0A2P4ER86)
  7,8-dihydroneopterin = 6-hydroxymethyl-7,8-dihydropterin + glycolaldehyde [RHEA:10540]
  7,8-dihydroneopterin = 7,8-dihydromonapterin [RHEA:45328]

Sub-pathway: 7,8-dihydrofolate from 2-amino-4-hydroxy-6-hydroxymethyl-7,8-dihydropteridine diphosphate and 4-aminobenzoate
Step 1 of 2: dihydropteroate synthase (EC 2.5.1.15). Genes: folP (C1949_15100, A0A2P4ES87)
  (7,8-dihydropterin-6-yl)methyl diphosphate + 4-aminobenzoate = 7,8-dihydropteroate + diphosphate [RHEA:19949]
Step 2 of 2: tetrahydrofolate synthase (EC 6.3.2.17); dihydrofolate synthase (EC 6.3.2.12). Genes: C1949_05660 (A0A2P4EWS4)
  (6S)-5,6,7,8-tetrahydrofolyl-(gamma-L-Glu)(n) + L-glutamate + ATP = (6S)-5,6,7,8-tetrahydrofolyl-(gamma-L-Glu)(n+1) + ADP + phosphate + H(+) [RHEA:10580]
  7,8-dihydropteroate + L-glutamate + ATP = 7,8-dihydrofolate + ADP + phosphate + H(+) [RHEA:23584]
  10-formyltetrahydrofolyl-(gamma-L-Glu)(n) + L-glutamate + ATP = 10-formyltetrahydrofolyl-(gamma-L-Glu)(n+1) + ADP + phosphate + H(+) [RHEA:51904]
  (6R)-5,10-methylenetetrahydrofolyl-(gamma-L-Glu)(n) + L-glutamate + ATP = (6R)-5,10-methylenetetrahydrofolyl-(gamma-L-Glu)(n+1) + ADP + phosphate + H(+) [RHEA:51912]

Sub-pathway: 5,6,7,8-tetrahydrofolate from 7,8-dihydrofolate
Step 1 of 1: dihydrofolate reductase (EC 1.5.1.3). Genes: C1949_12550 (A0A2P4ETX9)
  (6S)-5,6,7,8-tetrahydrofolate + NADP(+) = 7,8-dihydrofolate + NADPH + H(+) [RHEA:15009]

Not placed at a step:
Other members. Genes: folK (C1949_17170, A0A2P4ER67), folK (C1949_15290, A0A2P4ES97)
